MapMan bin: Protein homeostasis > ubiquitin-proteasome system > ubiquitin-fold protein deconjugation > RUB deconjugation > COP9 signalosome complex > component CSN2
Species: Brassica oleracea
Database: MapMan bin assignment (PLAZA 5.0)
Identifier: 19.2.3.3.1.2
Parent bin: Protein homeostasis > ubiquitin-proteasome system > ubiquitin-fold protein deconjugation > RUB deconjugation > COP9 signalosome complex

Genes assigned to this bin (3):
- BolC3t15555H
- BolC3t17208H
- BolC4t23951H
